Organism: Zoysia pacifica
Source: PlantRegMap (part 1 of 7)
Method: promoter motif matches that lie in conserved elements or pass the FunTFBS conservation filter

Targets with a functional binding site (FunTFBS) (1247):
Zpz_sc00382.1.g00110.1.sm.mkhc, Zpz_sc00774.1.g00260.1.sm.mkhc, Zpz_sc00399.1.g00090.1.am.mkhc, Zpz_sc02931.1.g00030.1.sm.mk, Zpz_sc00746.1.g00130.1.sm.mkhc, Zpz_sc00001.1.g00410.1.am.mkhc, Zpz_sc00167.1.g00260.1.am.mk, Zpz_sc00588.1.g00370.1.sm.mkhc, Zpz_sc00836.1.g00130.1.sm.mkhc, Zpz_sc01952.1.g00130.1.am.mk, Zpz_sc02075.1.g00170.1.sm.mkhc, Zpz_sc00007.1.g01410.1.sm.mk, Zpz_sc01069.1.g00010.1.sm.mkhc, Zpz_sc00881.1.g00090.1.sm.mk, Zpz_sc04089.1.g00010.1.am.mk, Zpz_sc01699.1.g00050.1.am.mk, Zpz_sc00389.1.g00390.1.sm.mk, Zpz_sc01258.1.g00170.1.sm.mkhc, Zpz_sc01106.1.g00120.1.sm.mk, Zpz_sc00782.1.g00270.1.sm.mkhc, Zpz_sc00022.1.g00940.1.sm.mk, Zpz_sc00061.1.g00290.1.sm.mkhc, Zpz_sc00253.1.g00300.1.am.mk, Zpz_sc00522.1.g00100.1.sm.mkhc, Zpz_sc00292.1.g00210.1.sm.mkhc,
Zpz_sc02444.1.g00020.1.sm.mkhc, Zpz_sc00410.1.g00220.1.sm.mk, Zpz_sc01112.1.g00010.1.am.mk, Zpz_sc03551.1.g00010.1.am.mk, Zpz_sc02259.1.g00090.1.sm.mkhc, Zpz_sc00023.1.g00270.1.am.mk, Zpz_sc00366.1.g00330.1.sm.mkhc, Zpz_sc00080.1.g00220.1.am.mkhc, Zpz_sc01506.1.g00050.1.sm.mk, Zpz_sc00436.1.g00110.1.am.mk, Zpz_sc00667.1.g00040.1.sm.mk, Zpz_sc00371.1.g00340.1.am.mkhc, Zpz_sc00649.1.g00130.1.sm.mkhc, Zpz_sc00090.1.g00190.1.am.mk, Zpz_sc00385.1.g00240.1.sm.mkhc, Zpz_sc01397.1.g00200.1.sm.mkhc, Zpz_sc02941.1.g00050.1.sm.mk, Zpz_sc00393.1.g00170.1.sm.mkhc, Zpz_sc00598.1.g00160.1.am.mk, Zpz_sc02319.1.g00110.1.sm.mk, Zpz_sc00722.1.g00130.1.sm.mkhc, Zpz_sc01266.1.g00070.1.sm.mkhc, Zpz_sc00419.1.g00220.1.am.mk, Zpz_sc00665.1.g00080.1.am.mkhc, Zpz_sc01101.1.g00200.1.sm.mk,
Zpz_sc01662.1.g00210.1.am.mk, Zpz_sc03278.1.g00060.1.sm.mk, Zpz_sc00011.1.g00600.1.am.mk, Zpz_sc01324.1.g00130.1.sm.mk, Zpz_sc01928.1.g00090.1.am.mk, Zpz_sc01699.1.g00190.1.am.mk, Zpz_sc03950.1.g00020.1.sm.mkhc, Zpz_sc02059.1.g00070.1.sm.mkhc, Zpz_sc00197.1.g00480.1.am.mkhc, Zpz_sc03074.1.g00090.1.sm.mkhc, Zpz_sc01134.1.g00090.1.am.mk, Zpz_sc00088.1.g00620.1.sm.mkhc, Zpz_sc03061.1.g00010.1.sm.mkhc, Zpz_sc02421.1.g00070.1.am.mk, Zpz_sc00857.1.g00190.1.sm.mkhc, Zpz_sc01067.1.g00100.1.sm.mk, Zpz_sc00192.1.g00470.1.am.mk, Zpz_sc02731.1.g00050.1.sm.mkhc, Zpz_sc00281.1.g00340.1.sm.mk, Zpz_sc01228.1.g00020.1.am.mk, Zpz_sc01689.1.g00120.1.sm.mk, Zpz_sc00057.1.g00080.1.am.mk, Zpz_sc00906.1.g00110.1.sm.mkhc, Zpz_sc00251.1.g00110.1.am.mkhc, Zpz_sc00746.1.g00140.1.am.mk,
Zpz_sc01036.1.g00010.1.sm.mk, Zpz_sc02016.1.g00190.1.sm.mk, Zpz_sc00119.1.g00030.1.am.mk, Zpz_sc00201.1.g00150.1.sm.mkhc, Zpz_sc00045.1.g00200.1.sm.mkhc, Zpz_sc02695.1.g00040.1.am.mk, Zpz_sc04139.1.g00030.1.am.mk, Zpz_sc00976.1.g00030.1.am.mk, Zpz_sc00095.1.g00340.1.am.mk, Zpz_sc03067.1.g00080.1.sm.mk, Zpz_sc00520.1.g00200.1.sm.mk, Zpz_sc04120.1.g00040.1.sm.mk, Zpz_sc01268.1.g00060.1.sm.mk, Zpz_sc00003.1.g00850.1.am.mk, Zpz_sc01826.1.g00010.1.sm.mkhc, Zpz_sc00645.1.g00130.1.am.mk, Zpz_sc00511.1.g00020.1.sm.mk, Zpz_sc01272.1.g00150.1.sm.mkhc, Zpz_sc00578.1.g00220.1.am.mk, Zpz_sc01144.1.g00070.1.es.mkhc, Zpz_sc01437.1.g00020.1.am.mk, Zpz_sc00443.1.g00160.1.sm.mkhc, Zpz_sc00011.1.g00640.1.sm.mk, Zpz_sc01871.1.g00060.1.am.mk, Zpz_sc00959.1.g00090.1.am.mk,
Zpz_sc00113.1.g00710.1.am.mk, Zpz_sc00985.1.g00090.1.sm.mk, Zpz_sc02061.1.g00030.1.am.mk, Zpz_sc00126.1.g00190.1.sm.mk, Zpz_sc00257.1.g00270.1.am.mk, Zpz_sc00398.1.g00210.1.sm.mk, Zpz_sc01826.1.g00050.1.sm.mkhc, Zpz_sc01792.1.g00050.1.sm.mk, Zpz_sc03075.1.g00040.1.sm.mk, Zpz_sc00001.1.g03210.1.sm.mkhc, Zpz_sc02364.1.g00080.1.am.mk, Zpz_sc02438.1.g00080.1.am.mk, Zpz_sc02704.1.g00060.1.sm.mk, Zpz_sc00225.1.g00140.1.sm.mk, Zpz_sc01673.1.g00110.1.sm.mkhc, Zpz_sc03601.1.g00040.1.es.mkhc, Zpz_sc01397.1.g00170.1.am.mk, Zpz_sc01042.1.g00270.1.am.mk, Zpz_sc05150.1.g00010.1.am.mk, Zpz_sc00398.1.g00350.1.sm.mkhc, Zpz_sc01611.1.g00130.1.sm.mk, Zpz_sc00472.1.g00020.1.sm.mk, Zpz_sc00031.1.g00070.1.sm.mk, Zpz_sc02702.1.g00040.1.sm.mkhc, Zpz_sc01559.1.g00110.1.am.mk,
Zpz_sc00209.1.g00450.1.sm.mkhc, Zpz_sc01352.1.g00100.1.sm.mk, Zpz_sc00461.1.g00250.1.am.mkhc, Zpz_sc00166.1.g00300.1.am.mk, Zpz_sc00964.1.g00300.1.sm.mk, Zpz_sc00084.1.g00510.1.sm.mkhc, Zpz_sc02582.1.g00010.1.am.mk, Zpz_sc00779.1.g00120.1.sm.mk, Zpz_sc00007.1.g00390.1.am.mk, Zpz_sc00385.1.g00310.1.sm.mkhc, Zpz_sc01808.1.g00100.1.sm.mkhc, Zpz_sc00184.1.g00050.1.sm.mk, Zpz_sc00132.1.g00530.1.sm.mk, Zpz_sc00109.1.g00380.1.am.mk, Zpz_sc01266.1.g00190.1.am.mk, Zpz_sc01324.1.g00020.1.sm.mk, Zpz_sc00805.1.g00060.1.sm.mkhc, Zpz_sc00171.1.g00360.1.sm.mkhc, Zpz_sc00121.1.g00240.1.sm.mk, Zpz_sc03229.1.g00080.1.am.mkhc, Zpz_sc00018.1.g00360.1.sm.mkhc, Zpz_sc00614.1.g00300.1.sm.mk, Zpz_sc00127.1.g00300.1.sm.mk, Zpz_sc00403.1.g00140.1.sm.mkhc, Zpz_sc03117.1.g00010.1.sm.mk,
Zpz_sc02456.1.g00140.1.am.mk, Zpz_sc00157.1.g00560.1.sm.mkhc, Zpz_sc01401.1.g00160.1.am.mk, Zpz_sc03412.1.g00010.1.am.mk, Zpz_sc01928.1.g00120.1.sm.mkhc, Zpz_sc00924.1.g00150.1.sm.mkhc, Zpz_sc00074.1.g00680.1.am.mk, Zpz_sc00240.1.g00260.1.am.mk, Zpz_sc00298.1.g00160.1.sm.mkhc, Zpz_sc00037.1.g00230.1.sm.mkhc, Zpz_sc00310.1.g00360.1.sm.mkhc, Zpz_sc00898.1.g00030.1.am.mk, Zpz_sc04557.1.g00020.1.sm.mkhc, Zpz_sc00127.1.g00290.1.sm.mkhc, Zpz_sc00143.1.g00550.1.sm.mk, Zpz_sc00365.1.g00120.1.sm.mk, Zpz_sc00496.1.g00140.1.sm.mkhc, Zpz_sc01243.1.g00040.1.am.mk, Zpz_sc00916.1.g00140.1.sm.mkhc, Zpz_sc00041.1.g00440.1.sm.mkhc, Zpz_sc02057.1.g00040.1.sm.mk, Zpz_sc01947.1.g00060.1.sm.mkhc, Zpz_sc00802.1.g00300.1.sm.mk, Zpz_sc00843.1.g00010.1.sm.mk, Zpz_sc02291.1.g00080.1.am.mkhc,
Zpz_sc00002.1.g01220.1.sm.mk, Zpz_sc01346.1.g00130.1.sm.mk, Zpz_sc00196.1.g00020.1.sm.mk, Zpz_sc00259.1.g00500.1.am.mk, Zpz_sc00253.1.g00320.1.sm.mkhc, Zpz_sc01392.1.g00020.1.sm.mkhc, Zpz_sc00579.1.g00130.1.sm.mkhc, Zpz_sc03893.1.g00040.1.sm.mkhc, Zpz_sc01759.1.g00010.1.sm.mkhc, Zpz_sc01055.1.g00140.1.sm.mkhc, Zpz_sc00161.1.g00240.1.am.mkhc, Zpz_sc00780.1.g00210.1.am.mk, Zpz_sc02988.1.g00080.1.sm.mkhc, Zpz_sc00020.1.g00960.1.sm.mk, Zpz_sc00483.1.g00380.1.am.mkhc, Zpz_sc03910.1.g00010.1.am.mk, Zpz_sc00457.1.g00050.1.am.mk, Zpz_sc00435.1.g00180.1.am.mk, Zpz_sc01516.1.g00100.1.am.mk, Zpz_sc00003.1.g01180.1.am.mk, Zpz_sc00001.1.g02690.1.sm.mk, Zpz_sc00941.1.g00030.1.sm.mkhc, Zpz_sc01988.1.g00010.1.am.mk, Zpz_sc00400.1.g00080.1.sm.mkhc, Zpz_sc02493.1.g00120.1.sm.mkhc,
Zpz_sc01346.1.g00140.1.am.mk, Zpz_sc00560.1.g00090.1.sm.mk, Zpz_sc00932.1.g00080.1.sm.mkhc, Zpz_sc02156.1.g00010.1.sm.mkhc, Zpz_sc04189.1.g00020.1.sm.mkhc, Zpz_sc00878.1.g00270.1.sm.mk, Zpz_sc01547.1.g00140.1.sm.mk, Zpz_sc00254.1.g00260.1.sm.mkhc, Zpz_sc00015.1.g00340.1.sm.mkhc, Zpz_sc00013.1.g00610.1.sm.mk, Zpz_sc01028.1.g00060.1.am.mkhc, Zpz_sc02026.1.g00070.1.am.mkhc, Zpz_sc05150.1.g00020.1.am.mk, Zpz_sc02842.1.g00010.1.sm.mkhc, Zpz_sc00002.1.g00770.1.am.mk, Zpz_sc00260.1.g00240.1.sm.mkhc, Zpz_sc00992.1.g00170.1.am.mkhc, Zpz_sc01148.1.g00030.1.sm.mkhc, Zpz_sc01166.1.g00090.1.sm.mk, Zpz_sc00363.1.g00370.1.sm.mk, Zpz_sc00279.1.g00220.1.sm.mkhc, Zpz_sc01926.1.g00060.1.am.mk, Zpz_sc01605.1.g00030.1.sm.mk, Zpz_sc00088.1.g00060.1.am.mkhc, Zpz_sc00823.1.g00230.1.am.mk,
Zpz_sc01694.1.g00060.1.sm.mkhc, Zpz_sc03259.1.g00080.1.sm.mkhc, Zpz_sc00259.1.g00490.1.sm.mk, Zpz_sc01871.1.g00070.1.sm.mkhc, Zpz_sc02504.1.g00010.1.am.mkhc, Zpz_sc00016.1.g01490.1.sm.mkhc, Zpz_sc02358.1.g00040.1.am.mk, Zpz_sc00267.1.g00280.1.sm.mk, Zpz_sc00857.1.g00100.1.sm.mkhc, Zpz_sc00105.1.g00090.1.sm.mkhc, Zpz_sc00324.1.g00040.1.sm.mk, Zpz_sc00390.1.g00190.1.sm.mkhc, Zpz_sc00800.1.g00250.1.sm.mkhc, Zpz_sc02953.1.g00040.1.sm.mkhc, Zpz_sc00555.1.g00090.1.sm.mkhc, Zpz_sc00510.1.g00110.1.am.mkhc, Zpz_sc01239.1.g00090.1.am.mkhc, Zpz_sc00778.1.g00080.1.sm.mkhc, Zpz_sc00084.1.g00120.1.am.mk, Zpz_sc00242.1.g00200.1.sm.mkhc, Zpz_sc00107.1.g00400.1.am.mk, Zpz_sc01421.1.g00040.1.sm.mk, Zpz_sc01012.1.g00060.1.am.mk, Zpz_sc00058.1.g00590.1.sm.mk, Zpz_sc01121.1.g00040.1.am.mk,
Zpz_sc00708.1.g00100.1.sm.mkhc, Zpz_sc00897.1.g00050.1.sm.mkhc, Zpz_sc04068.1.g00030.1.sm.mk, Zpz_sc01416.1.g00090.1.sm.mkhc, Zpz_sc00467.1.g00100.1.sm.mkhc, Zpz_sc01418.1.g00110.1.sm.mkhc, Zpz_sc02118.1.g00020.1.am.mkhc, Zpz_sc00314.1.g00150.1.am.mk, Zpz_sc01563.1.g00100.1.sm.mkhc, Zpz_sc01455.1.g00100.1.am.mk, Zpz_sc02389.1.g00090.1.sm.mkhc, Zpz_sc01080.1.g00080.1.sm.mkhc, Zpz_sc01286.1.g00080.1.sm.mkhc, Zpz_sc01527.1.g00100.1.sm.mkhc, Zpz_sc00095.1.g00730.1.sm.mkhc, Zpz_sc00546.1.g00170.1.am.mk, Zpz_sc01617.1.g00090.1.sm.mk, Zpz_sc04068.1.g00040.1.sm.mkhc, Zpz_sc01879.1.g00150.1.sm.mk, Zpz_sc00377.1.g00150.1.sm.mk, Zpz_sc00334.1.g00110.1.sm.mkhc, Zpz_sc00460.1.g00140.1.sm.mkhc, Zpz_sc01706.1.g00150.1.sm.mk, Zpz_sc01889.1.g00070.1.sm.mkhc, Zpz_sc03408.1.g00060.1.sm.mk,
Zpz_sc00307.1.g00020.1.am.mk, Zpz_sc01037.1.g00020.1.am.mk, Zpz_sc00030.1.g00650.1.sm.mk, Zpz_sc00408.1.g00110.1.am.mk, Zpz_sc01774.1.g00090.1.am.mk, Zpz_sc02301.1.g00020.1.sm.mkhc, Zpz_sc00497.1.g00150.1.sm.mk, Zpz_sc02400.1.g00080.1.sm.mk, Zpz_sc00143.1.g00560.1.sm.mk, Zpz_sc00876.1.g00150.1.am.mkhc, Zpz_sc00923.1.g00160.1.am.mk, Zpz_sc00442.1.g00070.1.am.mk, Zpz_sc00595.1.g00310.1.am.mk, Zpz_sc00097.1.g00150.1.sm.mkhc, Zpz_sc00314.1.g00390.1.am.mk, Zpz_sc00218.1.g00070.1.am.mk, Zpz_sc01203.1.g00130.1.sm.mk, Zpz_sc00558.1.g00070.1.am.mk, Zpz_sc02118.1.g00040.1.sm.mkhc, Zpz_sc03383.1.g00030.1.sm.mkhc, Zpz_sc00077.1.g00200.1.am.mk, Zpz_sc00547.1.g00070.1.sm.mkhc, Zpz_sc02845.1.g00050.1.sm.mk, Zpz_sc00621.1.g00070.1.sm.mkhc, Zpz_sc00605.1.g00150.1.am.mk,
Zpz_sc02421.1.g00040.1.sm.mk, Zpz_sc00564.1.g00080.1.am.mk, Zpz_sc00537.1.g00160.1.sm.mkhc, Zpz_sc02068.1.g00070.1.sm.mkhc, Zpz_sc00374.1.g00060.1.sm.mkhc, Zpz_sc02679.1.g00040.1.am.mk, Zpz_sc00361.1.g00150.1.sm.mkhc, Zpz_sc03152.1.g00040.1.sm.mkhc, Zpz_sc00020.1.g00140.1.sm.mkhc, Zpz_sc04041.1.g00060.1.sm.mkhc, Zpz_sc00318.1.g00260.1.am.mk, Zpz_sc04192.1.g00030.1.am.mk, Zpz_sc00046.1.g00430.1.sm.mkhc, Zpz_sc00074.1.g00690.1.sm.mk, Zpz_sc00258.1.g00270.1.am.mk, Zpz_sc01547.1.g00190.1.am.mk, Zpz_sc01900.1.g00090.1.am.mk, Zpz_sc00847.1.g00050.1.sm.mkhc, Zpz_sc02779.1.g00040.1.am.mk, Zpz_sc00024.1.g00040.1.am.mk, Zpz_sc00279.1.g00460.1.sm.mkhc, Zpz_sc00289.1.g00070.1.sm.mkhc, Zpz_sc02642.1.g00030.1.sm.mk, Zpz_sc02133.1.g00140.1.am.mkhc, Zpz_sc00242.1.g00350.1.sm.mk,
Zpz_sc03152.1.g00050.1.sm.mk, Zpz_sc02438.1.g00020.1.sm.mk, Zpz_sc00780.1.g00060.1.sm.mk, Zpz_sc01339.1.g00100.1.sm.mk, Zpz_sc01569.1.g00030.1.am.mk, Zpz_sc01138.1.g00010.1.sm.mkhc, Zpz_sc00264.1.g00080.1.am.mk, Zpz_sc03590.1.g00070.1.sm.mkhc, Zpz_sc00234.1.g00050.1.sm.mk, Zpz_sc00797.1.g00200.1.sm.mkhc, Zpz_sc00210.1.g00510.1.sm.mk, Zpz_sc02069.1.g00140.1.am.mkhc, Zpz_sc01539.1.g00040.1.sm.mkhc, Zpz_sc00839.1.g00130.1.sm.mkhc, Zpz_sc00425.1.g00230.1.sm.mkhc, Zpz_sc04621.1.g00020.1.sm.mkhc, Zpz_sc01966.1.g00030.1.sm.mk, Zpz_sc00391.1.g00290.1.sm.mkhc, Zpz_sc04315.1.g00010.1.sm.mkhc, Zpz_sc00889.1.g00250.1.sm.mkhc, Zpz_sc01796.1.g00130.1.sm.mkhc, Zpz_sc03710.1.g00020.1.sm.mkhc, Zpz_sc00518.1.g00010.1.am.mk, Zpz_sc04224.1.g00030.1.sm.mk, Zpz_sc02429.1.g00010.1.sm.mkhc,
Zpz_sc00976.1.g00040.1.sm.mkhc, Zpz_sc02385.1.g00020.1.am.mk, Zpz_sc00730.1.g00090.1.am.mkhc, Zpz_sc01455.1.g00090.1.am.mk, Zpz_sc00816.1.g00020.1.sm.mkhc, Zpz_sc03521.1.g00010.1.sm.mkhc, Zpz_sc00242.1.g00300.1.sm.mk, Zpz_sc00588.1.g00150.1.sm.mk, Zpz_sc00282.1.g00140.1.sm.mk, Zpz_sc00356.1.g00060.1.am.mk, Zpz_sc00687.1.g00010.1.sm.mk, Zpz_sc01860.1.g00070.1.sm.mk, Zpz_sc00315.1.g00020.1.sm.mkhc, Zpz_sc02633.1.g00050.1.sm.mk, Zpz_sc02453.1.g00060.1.sm.mk, Zpz_sc02375.1.g00040.1.sm.mkhc, Zpz_sc02446.1.g00080.1.sm.mkhc, Zpz_sc00894.1.g00110.1.am.mk, Zpz_sc00336.1.g00440.1.sm.mkhc, Zpz_sc00476.1.g00190.1.sm.mkhc, Zpz_sc01205.1.g00250.1.am.mk, Zpz_sc00165.1.g00130.1.sm.mk, Zpz_sc00251.1.g00200.1.sm.mkhc, Zpz_sc00309.1.g00220.1.sm.mkhc, Zpz_sc00090.1.g00170.1.sm.mkhc,
Zpz_sc01265.1.g00150.1.sm.mk, Zpz_sc00020.1.g00850.1.sm.mkhc, Zpz_sc01431.1.g00140.1.am.mk, Zpz_sc01447.1.g00050.1.sm.mkhc, Zpz_sc01431.1.g00210.1.sm.mkhc, Zpz_sc00550.1.g00160.1.sm.mk, Zpz_sc03330.1.g00060.1.sm.mkhc, Zpz_sc00371.1.g00190.1.sm.mk, Zpz_sc01021.1.g00100.1.sm.mkhc, Zpz_sc03787.1.g00010.1.sm.mkhc, Zpz_sc00419.1.g00210.1.sm.mk, Zpz_sc01508.1.g00020.1.es.mkhc, Zpz_sc01379.1.g00140.1.sm.mkhc, Zpz_sc00109.1.g00580.1.am.mkhc, Zpz_sc00535.1.g00430.1.sm.mkhc, Zpz_sc00556.1.g00050.1.sm.mkhc, Zpz_sc00374.1.g00110.1.am.mk, Zpz_sc00994.1.g00030.1.sm.mk, Zpz_sc00811.1.g00350.1.sm.mkhc, Zpz_sc01524.1.g00070.1.am.mkhc, Zpz_sc03085.1.g00100.1.am.mk, Zpz_sc00107.1.g00600.1.am.mk, Zpz_sc00436.1.g00100.1.sm.mk, Zpz_sc01013.1.g00120.1.sm.mkhc, Zpz_sc00022.1.g00290.1.sm.mkhc,
Zpz_sc01720.1.g00150.1.am.mk, Zpz_sc01885.1.g00050.1.sm.mkhc, Zpz_sc01046.1.g00060.1.sm.mkhc, Zpz_sc00278.1.g00170.1.am.mkhc, Zpz_sc03360.1.g00030.1.sm.mkhc, Zpz_sc01808.1.g00090.1.sm.mk, Zpz_sc00286.1.g00390.1.sm.mk, Zpz_sc00034.1.g00640.1.sm.mkhc, Zpz_sc01748.1.g00050.1.sm.mkhc, Zpz_sc00001.1.g02770.1.am.mk, Zpz_sc00148.1.g00170.1.sm.mkhc, Zpz_sc00565.1.g00250.1.sm.mkhc, Zpz_sc02362.1.g00140.1.sm.mk, Zpz_sc01440.1.g00140.1.sm.mkhc, Zpz_sc00533.1.g00080.1.am.mkhc, Zpz_sc00268.1.g00200.1.sm.mk, Zpz_sc00121.1.g00250.1.sm.mkhc, Zpz_sc02157.1.g00030.1.sm.mk, Zpz_sc02722.1.g00090.1.am.mk, Zpz_sc00390.1.g00180.1.sm.mkhc, Zpz_sc00367.1.g00100.1.sm.mk, Zpz_sc00350.1.g00240.1.am.mk, Zpz_sc01230.1.g00240.1.am.mk, Zpz_sc01239.1.g00050.1.am.mkhc, Zpz_sc00258.1.g00280.1.sm.mk,
Zpz_sc01511.1.g00100.1.sm.mkhc, Zpz_sc00151.1.g00100.1.am.mk, Zpz_sc00160.1.g00390.1.sm.mkhc, Zpz_sc00167.1.g00250.1.am.mk, Zpz_sc01156.1.g00140.1.am.mkhc, Zpz_sc00130.1.g00380.1.sm.mkhc, Zpz_sc00362.1.g00210.1.sm.mkhc, Zpz_sc00017.1.g00060.1.sm.mk, Zpz_sc02679.1.g00050.1.am.mk, Zpz_sc00688.1.g00170.1.sm.mkhc, Zpz_sc01900.1.g00100.1.am.mk, Zpz_sc02037.1.g00090.1.sm.mk, Zpz_sc00345.1.g00090.1.sm.mkhc, Zpz_sc01809.1.g00150.1.sm.mk, Zpz_sc02285.1.g00020.1.sm.mkhc, Zpz_sc02077.1.g00130.1.sm.mkhc, Zpz_sc00017.1.g00720.1.am.mk, Zpz_sc01088.1.g00170.1.am.mk, Zpz_sc03229.1.g00090.1.sm.mk, Zpz_sc01802.1.g00070.1.am.mkhc, Zpz_sc00803.1.g00110.1.sm.mkhc, Zpz_sc00410.1.g00050.1.am.mk, Zpz_sc03694.1.g00030.1.sm.mkhc, Zpz_sc00706.1.g00120.1.sm.mk, Zpz_sc01720.1.g00160.1.am.mk,
Zpz_sc00003.1.g01360.1.sm.mkhc, Zpz_sc00412.1.g00340.1.sm.mkhc, Zpz_sc01553.1.g00060.1.sm.mk, Zpz_sc00351.1.g00090.1.sm.mkhc, Zpz_sc00148.1.g00630.1.sm.mkhc, Zpz_sc01093.1.g00150.1.am.mk, Zpz_sc00393.1.g00390.1.am.mkhc, Zpz_sc01189.1.g00070.1.sm.mk, Zpz_sc00027.1.g01060.1.sm.mkhc, Zpz_sc00143.1.g00510.1.sm.mk, Zpz_sc00013.1.g00110.1.sm.mkhc, Zpz_sc02377.1.g00080.1.am.mk, Zpz_sc02363.1.g00070.1.am.mk, Zpz_sc03546.1.g00010.1.sm.mkhc, Zpz_sc01107.1.g00040.1.sm.mkhc, Zpz_sc00907.1.g00240.1.am.mk, Zpz_sc03779.1.g00040.1.sm.mkhc, Zpz_sc00581.1.g00180.1.sm.mkhc, Zpz_sc02956.1.g00010.1.sm.mk, Zpz_sc00136.1.g00150.1.am.mk, Zpz_sc01866.1.g00130.1.sm.mkhc, Zpz_sc00403.1.g00020.1.sm.mkhc, Zpz_sc02774.1.g00010.1.am.mk, Zpz_sc00034.1.g00780.1.sm.mk, Zpz_sc00803.1.g00180.1.sm.mkhc,
Zpz_sc01966.1.g00050.1.am.mk, Zpz_sc03512.1.g00020.1.sm.mk, Zpz_sc01085.1.g00180.1.sm.mkhc, Zpz_sc02785.1.g00050.1.sm.mk, Zpz_sc01336.1.g00110.1.am.mk, Zpz_sc00121.1.g00560.1.sm.mkhc, Zpz_sc00219.1.g00240.1.am.mk, Zpz_sc02302.1.g00020.1.sm.mkhc, Zpz_sc00076.1.g00140.1.sm.mk, Zpz_sc01094.1.g00110.1.sm.mk, Zpz_sc00476.1.g00020.1.am.mk, Zpz_sc04796.1.g00040.1.am.mk, Zpz_sc02967.1.g00060.1.am.mk, Zpz_sc00234.1.g00150.1.sm.mkhc, Zpz_sc02560.1.g00040.1.sm.mkhc, Zpz_sc00371.1.g00420.1.sm.mk, Zpz_sc01928.1.g00130.1.sm.mkhc, Zpz_sc00007.1.g00370.1.am.mk, Zpz_sc00077.1.g00570.1.am.mk, Zpz_sc00565.1.g00360.1.sm.mk, Zpz_sc05044.1.g00010.1.es.mkhc, Zpz_sc00483.1.g00110.1.sm.mk, Zpz_sc00234.1.g00060.1.sm.mk, Zpz_sc01574.1.g00010.1.sm.mkhc, Zpz_sc00302.1.g00320.1.sm.mkhc,
Zpz_sc00200.1.g00450.1.sm.mk, Zpz_sc01862.1.g00020.1.sm.mk, Zpz_sc00565.1.g00200.1.am.mk, Zpz_sc01506.1.g00040.1.am.mkhc, Zpz_sc03688.1.g00010.1.sm.mk, Zpz_sc00015.1.g01020.1.sm.mkhc, Zpz_sc00001.1.g00870.1.sm.mkhc, Zpz_sc00966.1.g00280.1.sm.mkhc, Zpz_sc00140.1.g00150.1.sm.mk, Zpz_sc00057.1.g00090.1.am.mk, Zpz_sc01774.1.g00100.1.am.mk, Zpz_sc01913.1.g00100.1.am.mk, Zpz_sc04248.1.g00030.1.sm.mk, Zpz_sc00196.1.g00360.1.sm.mk, Zpz_sc00080.1.g00260.1.am.mk, Zpz_sc00660.1.g00080.1.am.mk, Zpz_sc02072.1.g00090.1.sm.mkhc, Zpz_sc01197.1.g00080.1.sm.mkhc, Zpz_sc00281.1.g00290.1.am.mk, Zpz_sc01859.1.g00080.1.sm.mk, Zpz_sc00157.1.g00510.1.am.mk, Zpz_sc01273.1.g00030.1.sm.mkhc, Zpz_sc00127.1.g00620.1.sm.mkhc, Zpz_sc00631.1.g00250.1.sm.mkhc, Zpz_sc00851.1.g00230.1.sm.mkhc,
Zpz_sc01373.1.g00210.1.sm.mkhc, Zpz_sc01602.1.g00090.1.sm.mkhc, Zpz_sc02108.1.g00030.1.am.mk, Zpz_sc04251.1.g00020.1.sm.mkhc, Zpz_sc00411.1.g00020.1.sm.mkhc, Zpz_sc04050.1.g00050.1.sm.mkhc, Zpz_sc04850.1.g00010.1.sm.mkhc, Zpz_sc00964.1.g00290.1.sm.mkhc, Zpz_sc00028.1.g00350.1.am.mk, Zpz_sc00883.1.g00120.1.sm.mk, Zpz_sc02430.1.g00020.1.sm.mkhc, Zpz_sc00448.1.g00270.1.sm.mkhc, Zpz_sc00032.1.g00630.1.am.mkhc, Zpz_sc00850.1.g00010.1.sm.mkhc, Zpz_sc00845.1.g00170.1.sm.mk, Zpz_sc00900.1.g00280.1.am.mkhc, Zpz_sc00366.1.g00220.1.am.mk, Zpz_sc00142.1.g00030.1.am.mk, Zpz_sc01699.1.g00180.1.am.mk, Zpz_sc00793.1.g00080.1.sm.mkhc, Zpz_sc00677.1.g00120.1.am.mk, Zpz_sc00167.1.g00120.1.sm.mkhc, Zpz_sc02162.1.g00040.1.sm.mkhc, Zpz_sc00719.1.g00020.1.am.mk, Zpz_sc00707.1.g00150.1.sm.mkhc,
Zpz_sc01809.1.g00010.1.sm.mkhc, Zpz_sc01095.1.g00180.1.am.mk, Zpz_sc02273.1.g00060.1.am.mk, Zpz_sc02405.1.g00010.1.am.mk, Zpz_sc01714.1.g00080.1.sm.mk, Zpz_sc00471.1.g00150.1.sm.mk, Zpz_sc00018.1.g00780.1.am.mk, Zpz_sc00957.1.g00120.1.sm.mkhc, Zpz_sc00235.1.g00350.1.sm.mk, Zpz_sc04088.1.g00030.1.am.mk, Zpz_sc02307.1.g00140.1.am.mk, Zpz_sc00057.1.g00370.1.sm.mkhc, Zpz_sc04168.1.g00010.1.sm.mkhc, Zpz_sc01619.1.g00060.1.sm.mk, Zpz_sc02845.1.g00040.1.am.mk, Zpz_sc00580.1.g00160.1.am.mkhc, Zpz_sc00491.1.g00210.1.am.mk, Zpz_sc01223.1.g00080.1.sm.mkhc, Zpz_sc00110.1.g00350.1.am.mk, Zpz_sc00892.1.g00090.1.sm.mkhc, Zpz_sc00065.1.g00350.1.sm.mkhc, Zpz_sc00452.1.g00180.1.sm.mkhc, Zpz_sc00186.1.g00150.1.sm.mkhc, Zpz_sc02825.1.g00030.1.sm.mkhc, Zpz_sc02094.1.g00130.1.sm.mkhc,
Zpz_sc01032.1.g00190.1.am.mk, Zpz_sc00012.1.g00760.1.am.mk, Zpz_sc00101.1.g00110.1.am.mk, Zpz_sc01857.1.g00100.1.sm.mkhc, Zpz_sc03453.1.g00020.1.sm.mkhc, Zpz_sc00012.1.g00750.1.am.mk, Zpz_sc01502.1.g00200.1.am.mk, Zpz_sc05023.1.g00010.1.am.mk, Zpz_sc00605.1.g00100.1.am.mkhc, Zpz_sc01230.1.g00220.1.am.mkhc, Zpz_sc00180.1.g00160.1.sm.mkhc, Zpz_sc00858.1.g00180.1.am.mkhc, Zpz_sc00521.1.g00380.1.sm.mkhc, Zpz_sc02075.1.g00180.1.sm.mk, Zpz_sc00005.1.g00250.1.am.mkhc, Zpz_sc00315.1.g00010.1.sm.mkhc, Zpz_sc00157.1.g00550.1.am.mk, Zpz_sc00027.1.g00570.1.sm.mkhc, Zpz_sc00773.1.g00010.1.sm.mk, Zpz_sc00080.1.g00230.1.am.mk, Zpz_sc00032.1.g00290.1.sm.mkhc, Zpz_sc00015.1.g00460.1.am.mk, Zpz_sc01101.1.g00100.1.sm.mkhc, Zpz_sc00257.1.g00440.1.sm.mk, Zpz_sc00363.1.g00230.1.sm.mk,
Zpz_sc00530.1.g00270.1.am.mkhc, Zpz_sc00659.1.g00030.1.sm.mkhc, Zpz_sc00838.1.g00320.1.sm.mkhc, Zpz_sc00745.1.g00010.1.sm.mk, Zpz_sc00620.1.g00100.1.sm.mk, Zpz_sc02464.1.g00060.1.sm.mk, Zpz_sc00793.1.g00140.1.sm.mk, Zpz_sc00086.1.g00320.1.sm.mk, Zpz_sc00911.1.g00060.1.sm.mkhc, Zpz_sc01826.1.g00060.1.sm.mkhc, Zpz_sc00257.1.g00290.1.sm.mkhc, Zpz_sc00065.1.g00360.1.sm.mk, Zpz_sc00764.1.g00230.1.sm.mk, Zpz_sc01484.1.g00030.1.sm.mkhc, Zpz_sc01441.1.g00080.1.sm.mkhc, Zpz_sc00184.1.g00170.1.am.mk, Zpz_sc02600.1.g00020.1.am.mk, Zpz_sc02916.1.g00020.1.am.mk, Zpz_sc01926.1.g00050.1.am.mk, Zpz_sc00032.1.g00480.1.sm.mkhc, Zpz_sc00346.1.g00440.1.sm.mk, Zpz_sc00124.1.g00590.1.sm.mkhc, Zpz_sc01825.1.g00040.1.sm.mkhc, Zpz_sc01041.1.g00170.1.am.mk, Zpz_sc00620.1.g00020.1.am.mk,
Zpz_sc03864.1.g00050.1.sm.mkhc, Zpz_sc00522.1.g00020.1.sm.mk, Zpz_sc01723.1.g00120.1.sm.mk, Zpz_sc01092.1.g00070.1.sm.mk, Zpz_sc03488.1.g00020.1.sm.mk, Zpz_sc00079.1.g00570.1.sm.mk, Zpz_sc01496.1.g00030.1.am.mk, Zpz_sc02445.1.g00040.1.sm.mk, Zpz_sc00046.1.g00560.1.am.mkhc, Zpz_sc00003.1.g00500.1.sm.mkhc, Zpz_sc04586.1.g00030.1.am.mkhc, Zpz_sc04088.1.g00020.1.am.mk, Zpz_sc01375.1.g00030.1.sm.mkhc, Zpz_sc00565.1.g00190.1.sm.mkhc, Zpz_sc00208.1.g00040.1.am.mk, Zpz_sc02517.1.g00060.1.sm.mk, Zpz_sc01496.1.g00170.1.sm.mkhc, Zpz_sc01011.1.g00070.1.sm.mkhc, Zpz_sc00168.1.g00200.1.sm.mkhc, Zpz_sc00607.1.g00220.1.am.mk, Zpz_sc01141.1.g00070.1.sm.mkhc, Zpz_sc02400.1.g00090.1.sm.mk, Zpz_sc02188.1.g00050.1.sm.mkhc, Zpz_sc02242.1.g00090.1.sm.mk, Zpz_sc00103.1.g00250.1.sm.mkhc,
Zpz_sc03205.1.g00040.1.am.mk, Zpz_sc01749.1.g00060.1.am.mk, Zpz_sc01603.1.g00020.1.sm.mkhc, Zpz_sc00838.1.g00120.1.am.mk, Zpz_sc02788.1.g00060.1.am.mk, Zpz_sc01647.1.g00170.1.sm.mk, Zpz_sc01781.1.g00050.1.am.mkhc, Zpz_sc01368.1.g00040.1.sm.mk, Zpz_sc00268.1.g00420.1.sm.mkhc, Zpz_sc00096.1.g00220.1.sm.mkhc, Zpz_sc00861.1.g00010.1.sm.mk, Zpz_sc00077.1.g00210.1.am.mk, Zpz_sc00286.1.g00240.1.sm.mkhc, Zpz_sc02214.1.g00030.1.sm.mk, Zpz_sc00029.1.g00720.1.sm.mk, Zpz_sc02448.1.g00130.1.sm.mkhc, Zpz_sc04521.1.g00040.1.sm.mk, Zpz_sc03315.1.g00070.1.am.mk, Zpz_sc00889.1.g00290.1.sm.mkhc, Zpz_sc03404.1.g00020.1.am.mk, Zpz_sc00140.1.g00220.1.sm.mkhc, Zpz_sc00485.1.g00010.1.am.mk, Zpz_sc01051.1.g00160.1.sm.mkhc, Zpz_sc00008.1.g01110.1.am.mkhc, Zpz_sc01521.1.g00070.1.sm.mkhc,
Zpz_sc00661.1.g00320.1.sm.mk, Zpz_sc00966.1.g00140.1.am.mkhc, Zpz_sc03018.1.g00140.1.sm.mk, Zpz_sc02964.1.g00110.1.sm.mk, Zpz_sc03148.1.g00040.1.am.mk, Zpz_sc01085.1.g00110.1.am.mk, Zpz_sc01937.1.g00140.1.sm.mkhc, Zpz_sc01407.1.g00070.1.am.mk, Zpz_sc00927.1.g00020.1.sm.mkhc, Zpz_sc00001.1.g02810.1.sm.mk, Zpz_sc01112.1.g00020.1.sm.mk, Zpz_sc00041.1.g00160.1.sm.mkhc, Zpz_sc01689.1.g00190.1.am.mk, Zpz_sc02851.1.g00010.1.sm.mkhc, Zpz_sc00661.1.g00310.1.am.mk, Zpz_sc01161.1.g00100.1.sm.mk, Zpz_sc01938.1.g00090.1.am.mkhc, Zpz_sc01880.1.g00090.1.sm.mk, Zpz_sc00096.1.g00310.1.sm.mkhc, Zpz_sc01916.1.g00140.1.sm.mkhc, Zpz_sc00155.1.g00570.1.sm.mk, Zpz_sc00346.1.g00110.1.sm.mk, Zpz_sc00109.1.g00260.1.sm.mkhc, Zpz_sc00812.1.g00180.1.am.mk, Zpz_sc00026.1.g01210.1.sm.mkhc,
Zpz_sc00169.1.g00490.1.am.mk, Zpz_sc00963.1.g00070.1.sm.mkhc, Zpz_sc01511.1.g00060.1.sm.mkhc, Zpz_sc02470.1.g00010.1.am.mk, Zpz_sc00588.1.g00330.1.am.mk, Zpz_sc01740.1.g00130.1.sm.mk, Zpz_sc02035.1.g00060.1.sm.mkhc, Zpz_sc01733.1.g00030.1.sm.mkhc, Zpz_sc00714.1.g00050.1.sm.mk, Zpz_sc00165.1.g00140.1.am.mk, Zpz_sc00619.1.g00150.1.sm.mkhc, Zpz_sc00146.1.g00250.1.am.mk, Zpz_sc00613.1.g00060.1.am.mk, Zpz_sc00880.1.g00050.1.sm.mkhc, Zpz_sc00062.1.g00070.1.sm.mkhc, Zpz_sc01329.1.g00120.1.sm.mkhc, Zpz_sc00437.1.g00200.1.sm.mk, Zpz_sc00181.1.g00290.1.am.mk, Zpz_sc00046.1.g00030.1.am.mk, Zpz_sc00011.1.g00580.1.sm.mk, Zpz_sc00314.1.g00460.1.sm.mk, Zpz_sc04796.1.g00030.1.sm.mkhc, Zpz_sc03950.1.g00010.1.sm.mk, Zpz_sc00072.1.g00520.1.sm.mk, Zpz_sc00059.1.g00160.1.es.mkhc,
Zpz_sc02057.1.g00050.1.sm.mk, Zpz_sc00234.1.g00470.1.sm.mkhc, Zpz_sc01922.1.g00020.1.sm.mk, Zpz_sc00434.1.g00030.1.sm.mkhc, Zpz_sc00533.1.g00270.1.sm.mkhc, Zpz_sc00957.1.g00050.1.am.mk, Zpz_sc02056.1.g00020.1.sm.mkhc, Zpz_sc00573.1.g00100.1.sm.mk, Zpz_sc00519.1.g00070.1.am.mkhc, Zpz_sc02635.1.g00080.1.sm.mkhc, Zpz_sc02118.1.g00050.1.sm.mk, Zpz_sc04623.1.g00020.1.am.mk, Zpz_sc02848.1.g00020.1.sm.mkhc, Zpz_sc00001.1.g01780.1.sm.mkhc, Zpz_sc00534.1.g00120.1.sm.mkhc, Zpz_sc00987.1.g00110.1.sm.mk, Zpz_sc00365.1.g00110.1.sm.mk, Zpz_sc00206.1.g00160.1.am.mk, Zpz_sc02197.1.g00010.1.am.mk, Zpz_sc00759.1.g00130.1.sm.mkhc, Zpz_sc03700.1.g00030.1.am.mk, Zpz_sc00121.1.g00430.1.sm.mkhc, Zpz_sc03865.1.g00070.1.am.mk, Zpz_sc00030.1.g00420.1.sm.mk, Zpz_sc03215.1.g00020.1.am.mk,
Zpz_sc03528.1.g00050.1.am.mk, Zpz_sc01696.1.g00130.1.sm.mk, Zpz_sc01105.1.g00010.1.am.mk, Zpz_sc01635.1.g00090.1.am.mkhc, Zpz_sc00241.1.g00340.1.am.mk, Zpz_sc00168.1.g00220.1.am.mk, Zpz_sc00189.1.g00240.1.sm.mkhc, Zpz_sc00181.1.g00140.1.am.mk, Zpz_sc00111.1.g00320.1.am.mk, Zpz_sc00816.1.g00030.1.sm.mk, Zpz_sc00501.1.g00090.1.sm.mk, Zpz_sc02967.1.g00070.1.am.mk, Zpz_sc02441.1.g00030.1.am.mk, Zpz_sc00104.1.g00640.1.am.mk, Zpz_sc04755.1.g00030.1.sm.mk, Zpz_sc00338.1.g00070.1.sm.mkhc, Zpz_sc00565.1.g00140.1.am.mkhc, Zpz_sc00992.1.g00180.1.sm.mk, Zpz_sc00363.1.g00400.1.am.mkhc, Zpz_sc00476.1.g00030.1.am.mk, Zpz_sc01957.1.g00090.1.am.mk, Zpz_sc00001.1.g02550.1.sm.mkhc, Zpz_sc01831.1.g00070.1.sm.mkhc, Zpz_sc00261.1.g00570.1.sm.mkhc, Zpz_sc01094.1.g00010.1.am.mk,
Zpz_sc00844.1.g00240.1.sm.mkhc, Zpz_sc02073.1.g00080.1.sm.mkhc, Zpz_sc01536.1.g00050.1.am.mk, Zpz_sc00382.1.g00400.1.sm.mkhc, Zpz_sc02813.1.g00080.1.sm.mkhc, Zpz_sc00341.1.g00470.1.am.mk, Zpz_sc01080.1.g00240.1.am.mkhc, Zpz_sc00223.1.g00110.1.sm.mkhc, Zpz_sc02467.1.g00070.1.am.mk, Zpz_sc01042.1.g00260.1.sm.mk, Zpz_sc00281.1.g00300.1.am.mk, Zpz_sc01083.1.g00150.1.am.mk, Zpz_sc00095.1.g00640.1.sm.mkhc, Zpz_sc00073.1.g00200.1.sm.mk, Zpz_sc00020.1.g00800.1.am.mk, Zpz_sc00072.1.g00530.1.sm.mkhc, Zpz_sc03539.1.g00060.1.am.mkhc, Zpz_sc00873.1.g00100.1.sm.mk, Zpz_sc02777.1.g00040.1.sm.mkhc, Zpz_sc00889.1.g00150.1.sm.mkhc, Zpz_sc02061.1.g00020.1.am.mkhc, Zpz_sc02078.1.g00060.1.sm.mk, Zpz_sc00057.1.g00120.1.sm.mk, Zpz_sc00632.1.g00220.1.am.mk, Zpz_sc00148.1.g00510.1.sm.mkhc,
Zpz_sc00581.1.g00190.1.am.mk, Zpz_sc02515.1.g00100.1.am.mkhc, Zpz_sc00425.1.g00250.1.sm.mk, Zpz_sc00051.1.g00030.1.am.mkhc, Zpz_sc00709.1.g00230.1.sm.mk, Zpz_sc00155.1.g00130.1.sm.mk, Zpz_sc01228.1.g00030.1.sm.mk, Zpz_sc00435.1.g00190.1.sm.mkhc, Zpz_sc01305.1.g00020.1.es.mkhc, Zpz_sc00301.1.g00280.1.am.mkhc, Zpz_sc00048.1.g00540.1.sm.mkhc, Zpz_sc00855.1.g00060.1.am.mkhc, Zpz_sc00292.1.g00030.1.sm.mkhc, Zpz_sc00164.1.g00260.1.sm.mkhc, Zpz_sc00278.1.g00060.1.am.mkhc, Zpz_sc00046.1.g00790.1.sm.mk, Zpz_sc00145.1.g00050.1.am.mk, Zpz_sc00646.1.g00290.1.sm.mkhc, Zpz_sc02693.1.g00070.1.sm.mkhc, Zpz_sc03696.1.g00030.1.sm.mk, Zpz_sc00097.1.g00340.1.am.mk, Zpz_sc00301.1.g00070.1.sm.mkhc, Zpz_sc01699.1.g00060.1.sm.mk, Zpz_sc00398.1.g00100.1.sm.mkhc, Zpz_sc02719.1.g00050.1.am.mk,
Zpz_sc01068.1.g00140.1.sm.mkhc, Zpz_sc01774.1.g00070.1.am.mkhc, Zpz_sc01051.1.g00150.1.sm.mk, Zpz_sc00721.1.g00140.1.sm.mkhc, Zpz_sc00164.1.g00250.1.sm.mk, Zpz_sc02290.1.g00040.1.sm.mk, Zpz_sc03371.1.g00050.1.sm.mkhc, Zpz_sc01317.1.g00120.1.sm.mkhc, Zpz_sc00405.1.g00110.1.am.mk, Zpz_sc00057.1.g00340.1.am.mkhc, Zpz_sc00017.1.g00090.1.am.mk, Zpz_sc01568.1.g00070.1.sm.mkhc, Zpz_sc00108.1.g00160.1.am.mk, Zpz_sc02237.1.g00040.1.sm.mkhc, Zpz_sc00018.1.g00380.1.am.mk, Zpz_sc00547.1.g00210.1.am.mk, Zpz_sc00941.1.g00050.1.sm.mkhc, Zpz_sc02190.1.g00040.1.sm.mkhc, Zpz_sc02996.1.g00070.1.am.mkhc, Zpz_sc00074.1.g00700.1.am.mk, Zpz_sc00856.1.g00150.1.sm.mkhc, Zpz_sc01159.1.g00030.1.am.mk, Zpz_sc01223.1.g00090.1.sm.mk, Zpz_sc02770.1.g00100.1.am.mk, Zpz_sc01506.1.g00080.1.sm.mkhc,
Zpz_sc01256.1.g00120.1.am.mkhc, Zpz_sc00522.1.g00090.1.sm.mkhc, Zpz_sc02265.1.g00050.1.am.mk, Zpz_sc00589.1.g00210.1.am.mk, Zpz_sc02932.1.g00030.1.sm.mk, Zpz_sc01425.1.g00100.1.sm.mk, Zpz_sc01431.1.g00120.1.sm.mkhc, Zpz_sc01262.1.g00050.1.sm.mk, Zpz_sc00851.1.g00180.1.sm.mkhc, Zpz_sc00012.1.g00770.1.sm.mkhc, Zpz_sc00935.1.g00190.1.sm.mkhc, Zpz_sc01331.1.g00100.1.sm.mk, Zpz_sc00578.1.g00070.1.sm.mkhc, Zpz_sc00314.1.g00410.1.sm.mk, Zpz_sc00857.1.g00200.1.am.mk, Zpz_sc00151.1.g00050.1.am.mk, Zpz_sc00024.1.g00480.1.am.mkhc, Zpz_sc00024.1.g00050.1.am.mk, Zpz_sc01269.1.g00200.1.am.mk, Zpz_sc01148.1.g00100.1.am.mkhc, Zpz_sc01686.1.g00030.1.am.mkhc, Zpz_sc00979.1.g00090.1.sm.mk, Zpz_sc00066.1.g00010.1.sm.mk, Zpz_sc00539.1.g00030.1.am.mk, Zpz_sc00224.1.g00200.1.sm.mkhc,
Zpz_sc01902.1.g00060.1.sm.mkhc, Zpz_sc00398.1.g00250.1.sm.mkhc, Zpz_sc02506.1.g00050.1.sm.mkhc, Zpz_sc00313.1.g00150.1.sm.mk, Zpz_sc00197.1.g00300.1.sm.mkhc, Zpz_sc03683.1.g00040.1.sm.mkhc, Zpz_sc00148.1.g00160.1.sm.mk, Zpz_sc00767.1.g00050.1.sm.mkhc, Zpz_sc00124.1.g00540.1.sm.mk, Zpz_sc01368.1.g00050.1.sm.mkhc, Zpz_sc01224.1.g00130.1.am.mk, Zpz_sc00372.1.g00330.1.sm.mk, Zpz_sc01761.1.g00030.1.sm.mk, Zpz_sc00001.1.g00650.1.sm.mkhc, Zpz_sc02098.1.g00050.1.am.mkhc, Zpz_sc00050.1.g00610.1.am.mk, Zpz_sc03281.1.g00020.1.am.mk, Zpz_sc01393.1.g00050.1.am.mk, Zpz_sc00358.1.g00340.1.sm.mk, Zpz_sc00001.1.g02400.1.sm.mk, Zpz_sc00338.1.g00430.1.am.mk, Zpz_sc00414.1.g00090.1.sm.mkhc, Zpz_sc01521.1.g00080.1.sm.mkhc, Zpz_sc03980.1.g00010.1.am.mk, Zpz_sc01060.1.g00030.1.sm.mkhc

Regulon: Zpz_sc03228.1.g00010.1.am.mk targets
